Ribosome - Encephalitozoon intestinalis
KEGG pathway ein03010
Organism: Encephalitozoon intestinalis (Eukaryotes > Fungi > Fungi incertae sedis > Microsporidia)
Derived from the reference map by orthology, which does not show that the pathway is active here.
Only part of this genome's gene assignments is listed here.
Class: Genetic Information Processing > Translation

## Genes
- Eint_011400: 16S ribosomal RNA [K01979]
- Eint_050620: 60S ribosomal protein L10A [K02865]
- Eint_081540: 60S ribosomal protein L10 [K02866]
- Eint_081960: 60S ribosomal protein L12 [K02870]
- Eint_030220: 60S ribosomal protein L13 [K02873]
- Eint_031400: 60S ribosomal protein L18 [K02883]
- Eint_061010: 60S ribosomal protein L19 [K02885]
- Eint_070880: 60S ribosomal protein L24 [K02896]
- Eint_100930: 60S ribosomal protein L27A [K02900]
- Eint_030620: 60S ribosomal protein L34 [K02915]
- Eint_111980: 60S ribosomal protein L35 [K02918]
- Eint_071410: 60S ribosomal protein L37 [K02922]
- Eint_090390: 60S ribosomal protein L39 [K02924]
- Eint_101250: 60S ribosomal protein L44 [K02929]
- Eint_080780: 60S ribosomal protein L4 [K02930]
- Eint_081740: 60S ribosomal protein L6 [K02934]
- Eint_020700: 60S ribosomal protein L7A [K02936]
- Eint_040580: 40S ribosomal protein S11 [K02949]
- Eint_110590: ribosomal protein S10-like protein [K02969]
- Eint_021040: monoubiquitin/carboxy-extension fusion-like protein [K02977]
- Eint_050220: 40S ribosomal protein S3A [K02984]
- Eint_081110: WD40 domain-containing putative guanine nucleotide binding protein [K14753]
